A KEGG organism pathway
Organism: Gloeobacter violaceus (Prokaryotes > Bacteria > Cyanobacteriota > Gloeobacter)
Genes are placed on KEGG's reference pathway by orthology. The organism may not use every step.

[Reactions]
* 3-Chloro-2-methyldienelactone => 3-Chloro-2-methylmaleylacetate. 3-Chloro-2-methyldienelactone + H2O <=> 3-Chloro-2-methylmaleylacetate (R09220, EC 3.1.1.45). Catalysed by carboxymethylenebutenolidase: gll3740, ORF_ID:glr3401 (glr3401).
* 2-Chloro-5-methyl-cis-dienelactone => 2-Chloro-5-methylmaleylacetate. 2-Chloro-5-methyl-cis-dienelactone + H2O <=> 2-Chloro-5-methylmaleylacetate (R09222, EC 3.1.1.45). Catalysed by carboxymethylenebutenolidase: gll3740, ORF_ID:glr3401.

Name of this pathway: Toluene degradation - Gloeobacter violaceus
KEGG pathway gvi00623
Class: Metabolism > Xenobiotics biodegradation and metabolism
